Chromatin organisation > post-translational histone modification > histone lysine methylation > COMPASS histone trimethylation complex > component RBL
Oryza sativa Kitaake, MapMan bin assignment (PLAZA 5.0)

Identifier: 12.3.3.1.2
Parent bin: Chromatin organisation > post-translational histone modification > histone lysine methylation > COMPASS histone trimethylation complex

Genes assigned to this bin (1):
- OsKitaake03g082600
